Araip.78PTT targets
Arachis ipaensis, PlantRegMap

Method: promoter motif matches that lie in conserved elements or pass the FunTFBS conservation filter

Targets with a functional binding site (FunTFBS) (12):
Araip.JYQ4Z, Araip.DWF6Z, Araip.136M0, Araip.ZCD5F, Araip.D7UZH, Araip.HB16H, Araip.BUM43, Araip.3269G, Araip.B5FYI, Araip.ZL1WA, Araip.T2EJJ, Araip.663Y4

Targets with a motif in a conserved element (202):
Araip.02BZC, Araip.04TGY, Araip.09VVL, Araip.14LAB, Araip.1A0FT, Araip.1FG0Z, Araip.1N7IP, Araip.1S76R, Araip.1T78W, Araip.1VK73, Araip.22RFM, Araip.22WUB, Araip.2D3N5, Araip.2IF8M, Araip.2KU4C, Araip.2ZM33, Araip.31EFM, Araip.40BP3, Araip.427NW, Araip.46KUR, Araip.489C1, Araip.4FD5V, Araip.4H5IU, Araip.4U5VW, Araip.54USS,
Araip.5I6KQ, Araip.5RP7U, Araip.5V7IE, Araip.5WW76, Araip.5ZY74, Araip.62LNZ, Araip.645I6, Araip.64Q9S, Araip.66F41, Araip.68YSG, Araip.6IK4X, Araip.6W578, Araip.71FLX, Araip.72682, Araip.73E1G, Araip.7A2UP, Araip.7EC8V, Araip.7FN5X, Araip.7G62B, Araip.7K9N2, Araip.7N3UE, Araip.7TS14, Araip.885L0, Araip.89I2E, Araip.91947,
Araip.9B2HY, Araip.9C0A1, Araip.9EF8X, Araip.9U9WJ, Araip.A2CHT, Araip.A411S, Araip.A4D56, Araip.A7CA7, Araip.A8SPT, Araip.AC5UQ, Araip.AVV74, Araip.B1QY2, Araip.B6CZM, Araip.C3KCW, Araip.C7K4J, Araip.CAU9S, Araip.CE9BB, Araip.CY9QC, Araip.D0RQH, Araip.D70R3, Araip.DSC0N, Araip.DTM34, Araip.E15FG, Araip.EJD1Z, Araip.EW3AB,
Araip.F1N88, Araip.F2VI6, Araip.F98WF, Araip.G0D13, Araip.G1LAC, Araip.G36LV, Araip.G779L, Araip.G9Z29, Araip.GE8AR, Araip.GK5JR, Araip.GN34D, Araip.GS414, Araip.GT9V5, Araip.GV28Y, Araip.GX0I2, Araip.H3SL4, Araip.H4G2Q, Araip.H951X, Araip.HK5CX, Araip.HYM8C, Araip.I0FGY, Araip.I3TLX, Araip.I5C9S, Araip.I6CDI, Araip.I8RX3,
Araip.IC1YQ, Araip.IFJ1K, Araip.IM3IV, Araip.IU1RB, Araip.J1EWX, Araip.J98GW, Araip.JU9CV, Araip.K385M, Araip.K6BJV, Araip.K8S7D, Araip.KD3P3, Araip.KEX5D, Araip.KI88P, Araip.KJX0A, Araip.L1JN3, Araip.L60S0, Araip.LH6HR, Araip.LL92K, Araip.LP41P, Araip.LUP74, Araip.LV6BL, Araip.M9C93, Araip.MI1DI, Araip.MN7Z7, Araip.MPN3U,
Araip.MRI7E, Araip.MW1BH, Araip.N0TEM, Araip.N1XQS, Araip.N3CK9, Araip.N548I, Araip.N8VG5, Araip.NDF0U, Araip.NDM7B, Araip.NM8GI, Araip.NP46Q, Araip.NU3WA, Araip.P4Q4E, Araip.P7YCF, Araip.PNX61, Araip.Q0IX6, Araip.Q0ZDP, Araip.Q9BA1, Araip.QN4MB, Araip.R4Z67, Araip.R5EWB, Araip.RCN03, Araip.RFA35, Araip.RRC53, Araip.RU3W0,
Araip.RY68C, Araip.S2MVY, Araip.S4D9P, Araip.S8H7F, Araip.SQ1WZ, Araip.SW658, Araip.T68Y6, Araip.T93QS, Araip.TU933, Araip.U6Y46, Araip.UA0W9, Araip.UCK5X, Araip.UDF1Q, Araip.UDP1H, Araip.UI0MX, Araip.UL9LC, Araip.ULZ9V, Araip.V0SMJ, Araip.V205R, Araip.V263H, Araip.V40G1, Araip.V4I5J, Araip.V4QCW, Araip.V6JQR, Araip.V7KJE,
Araip.VJ64H, Araip.VL1X7, Araip.W0LDZ, Araip.W23GC, Araip.W32FX, Araip.WEQ20, Araip.WN9LS, Araip.X45RP, Araip.X5WHZ, Araip.X7422, Araip.X8PDQ, Araip.X9FFV, Araip.XA9BE, Araip.XJ3PC, Araip.XVV6S, Araip.XZ67I, Araip.Y7AFG, Araip.YB8JU, Araip.YN2H3, Araip.ZJ6TT, Araip.ZKI33, Araip.ZLS16, Araip.ZQ0FS, Araip.ZRW4P, Araip.ZS4AK,
Araip.ZUP60, Araip.ZYY6K
